Phosphatidylglycerol biosynthesis in Alteromonas mediterranea DE

Class: Phospholipid metabolism. Proteins placed by automatic annotation (unreviewed entries).

Sub-pathway: phosphatidylglycerol from CDP-diacylglycerol
Step 2 of 2: phosphatidylglycerophosphatase (EC 3.1.3.27). Genes: MADE_1012420 (F2G6Y6)
  a 1,2-diacyl-sn-glycero-3-phospho-(1'-sn-glycero-3'-phosphate) + H2O = a 1,2-diacyl-sn-glycero-3-phospho-(1'-sn-glycerol) + phosphate [RHEA:33751]
